Organism: Rubrivirga marina. Proteins placed by automatic annotation (unreviewed entries).

Member: dTDP-4-dehydrorhamnose 3,5-epimerase (EC 5.1.3.13). Genes: BSZ37_16435 (A0A271J4D9), BSZ37_17220 (A0A271J688)
  dTDP-4-dehydro-6-deoxy-alpha-D-glucose = dTDP-4-dehydro-beta-L-rhamnose [RHEA:16969]
Member: dTDP-4-dehydrorhamnose reductase (EC 1.1.1.133). Genes: BSZ37_08040 (A0A271IZ96), BSZ37_15075 (A0A271J316), BSZ37_16430 (A0A271J388)
  dTDP-beta-L-rhamnose + NADP(+) = dTDP-4-dehydro-beta-L-rhamnose + NADPH + H(+) [RHEA:21796]

Pathway: dTDP-L-rhamnose biosynthesis (carbohydrate biosynthesis) in Rubrivirga marina.
